Path2Models BMID000000140999: Drug metabolism - other enzymes
Organism: Glaciecola sp. (strain 4H-3-7+YE-5)
1 reaction and 1 gene.
The model assigns no subsystems; reactions are grouped by the KEGG pathway of their KEGG reaction, so a group may be only a fragment of its pathway. Arrows are two-way because the pipeline did not curate directions.

- H(+) + 6-methylthiopurine + S-adenosyl-L-homocysteine ⇌ purine-6-thiol + S-adenosyl-L-methionine in the intracellular. S-Adenosyl-L-methionine:thiopurine S-methyltransferase (EC 2.1.1.67), encoded by MetaCyc_GH3Q_2871_MONOMER. KEGG R03701, R08236.